Pentose phosphate pathway in Gelidibacter maritimus

Class: Carbohydrate degradation. Proteins placed by automatic annotation (unreviewed entries).

Sub-pathway: D-glyceraldehyde 3-phosphate and beta-D-fructose 6-phosphate from D-ribose 5-phosphate and D-xylulose 5-phosphate (non-oxidative stage)
Step 2 of 3: transaldolase (EC 2.2.1.2). Genes: fsa (H3Z82_00390, A0A7W2M2A1)
  D-sedoheptulose 7-phosphate + D-glyceraldehyde 3-phosphate = D-erythrose 4-phosphate + beta-D-fructose 6-phosphate [RHEA:17053]
